L-methionine biosynthesis via salvage pathway in Streptomyces netropsis

Class: Amino-acid biosynthesis. Proteins placed by automatic annotation (unreviewed entries).

Sub-pathway: L-methionine from S-methyl-5-thio-alpha-D-ribose 1-phosphate
Step 1 of 6: S-methyl-5-thioribose-1-phosphate isomerase (EC 5.3.1.23). Genes: mtnA (FHS38_007042, A0A7W7LIS3)
  5-(methylsulfanyl)-alpha-D-ribose 1-phosphate = 5-(methylsulfanyl)-D-ribulose 1-phosphate [RHEA:19989]
